EMBL GEMs Xanthobacter autotrophicus Py2: Fatty acid activation
Organism: Xanthobacter autotrophicus Py2
6 reactions and 6 genes.
The model file names no subsystems; reactions are grouped by the subsystem or pathway that their identifiers have in BiGG, VMH, KEGG or MetaCyc, so a group may be only a fragment of its pathway.

1. Fatty acid  CoA ligase  hexadecanoate (FACOAL160), EC 6.2.1.3
   ATP + Coenzyme A + Hexadecanoate (n-C16:0) => AMP + Palmitoyl-CoA (n-C16:0CoA) + Diphosphate  (cytosol)
   Genes: WP_012112546.1 or WP_012113031.1 or WP_012113884.1 or WP_012114028.1 or WP_012114797.1 or WP_012116410.1

2. Fatty acid  CoA ligase  hexadecenoate (FACOAL161)
   ATP + Coenzyme A + Hexadecenoate (n-C16:1) => AMP + Hexadecenoyl-CoA (n-C16:1CoA) + Diphosphate  (cytosol)
   Genes: WP_012112546.1 or WP_012113031.1 or WP_012114028.1 or WP_012114797.1 or WP_012116410.1

3. Fatty acid  CoA ligase  octadecanoate (FACOAL180), EC 6.2.1.3
   ATP + Coenzyme A + Octadecanoate (n-C18:0) => AMP + Diphosphate + Stearoyl-CoA (n-C18:0CoA)  (cytosol)
   Genes: WP_012113031.1

4. Fatty acid  CoA ligase  octadecenoate (FACOAL181)
   ATP + Coenzyme A + Octadecenoate (n-C18:1) => AMP + Octadecenoyl-CoA (n-C18:1CoA) + Diphosphate  (cytosol)
   Genes: WP_012112546.1 or WP_012113031.1 or WP_012114028.1 or WP_012114797.1 or WP_012116410.1

5. Fatty-acid--CoA ligase (FACOAL200)
   ATP + Coenzyme A + Arachidic acid => AMP + Diphosphate + Arachidyl coenzyme A  (cytosol)
   Genes: WP_012113031.1

6. Fatty-acid--CoA ligase (octanoate) (FACOAL80), EC 6.2.1.3
   ATP + Coenzyme A + Octanoate (n-C8:0) => AMP + Octanoyl-CoA (n-C8:0CoA) + Diphosphate  (cytosol)
   Genes: WP_012113031.1

Genes: WP_012112546.1, WP_012113031.1, WP_012113884.1, WP_012114028.1, WP_012114797.1, WP_012116410.1